# Protein translocation > chloroplast > inner envelope Sec2 post-import insertion system

Organism: Lotus japonicus
Source: MapMan bin assignment (MapMan store resource 543)

Protein translocation > chloroplast > inner envelope Sec2 post-import insertion system > component SecA2 (1):
- lotjagi1g1v0265900

Protein translocation > chloroplast > inner envelope Sec2 post-import insertion system > component SecY2 (1):
- lotjagi1g1v0728300

Protein translocation > chloroplast > inner envelope Sec2 post-import insertion system > component SecE2 (1):
- lotjagi2g1v0250000

Identifier: 23.1.4
Parent bin: Protein translocation > chloroplast
Child terms with annotated genes: Protein translocation > chloroplast > inner envelope Sec2 post-import insertion system > component SecA2 (1); Protein translocation > chloroplast > inner envelope Sec2 post-import insertion system > component SecY2 (1); Protein translocation > chloroplast > inner envelope Sec2 post-import insertion system > component SecE2 (1)
